A KEGG organism pathway
Organism: Volvox carteri f. nagariensis (Eukaryotes > Plants > Green algae > Chlorophyceae)
Projected from a reference pathway through KEGG orthologs, so not all of it need apply to this organism.

## Genes
- VOLCADRAFT_87468: hypothetical protein [K10884]
- VOLCADRAFT_118635: hypothetical protein [K10885]
- VOLCADRAFT_87995: hypothetical protein [K06642; EC 2.7.11.1]
- VOLCADRAFT_55838: hypothetical protein [K10865]
- fenA (VOLCADRAFT_75802): nuclease, Rad2 family [K04799; EC 3.1.-.-]

This pathway is Non-homologous end-joining - Volvox carteri f. nagariensis.
KEGG pathway vcn03450
Class: Genetic Information Processing > Replication and repair
